Urate degradation in Paenirhodobacter populi

Class: Purine metabolism. Proteins placed by automatic annotation (unreviewed entries).

Other members. Genes: puuE (D2T33_01855, A0A443J320)
